Regulon: Bostr.28625s0189 targets
Species: Boechera stricta
Database: PlantRegMap
Method: promoter motif matches that lie in conserved elements or pass the FunTFBS conservation filter

Targets with a functional binding site (FunTFBS) (19):
Bostr.0568s0159, Bostr.10064s0007, Bostr.10064s0077, Bostr.18351s0335, Bostr.19424s0040, Bostr.19424s0154, Bostr.20129s0058, Bostr.20129s0216, Bostr.20505s0065, Bostr.23794s0155, Bostr.23794s0558, Bostr.23794s0747, Bostr.25542s0226, Bostr.2902s0034, Bostr.2902s0277, Bostr.30275s0072, Bostr.7867s0233, Bostr.7867s0536, Bostr.7867s0648

Targets with a motif in a conserved element (77):
Bostr.0556s0580, Bostr.0556s0619, Bostr.0568s0521, Bostr.0597s0175, Bostr.0597s0176, Bostr.0597s0185, Bostr.10089s0014, Bostr.10199s0136, Bostr.10273s0459, Bostr.10689s0063, Bostr.11568s0021, Bostr.12659s0004, Bostr.12659s0035, Bostr.13129s0479, Bostr.13158s0285, Bostr.13158s0342, Bostr.13158s0343, Bostr.13671s0375, Bostr.14419s0012, Bostr.14419s0016, Bostr.1460s0210, Bostr.15697s0278, Bostr.15697s0472, Bostr.18351s0123, Bostr.18351s0391,
Bostr.18473s0242, Bostr.19424s0635, Bostr.19424s0814, Bostr.19424s0893, Bostr.20129s0218, Bostr.20129s0388, Bostr.20129s0525, Bostr.20129s0526, Bostr.20505s0037, Bostr.20505s0119, Bostr.20505s0120, Bostr.22157s0011, Bostr.23794s0671, Bostr.23794s0732, Bostr.23794s0842, Bostr.25219s0406, Bostr.25463s0094, Bostr.25542s0175, Bostr.25542s0209, Bostr.2570s0158, Bostr.2570s0161, Bostr.2570s0252, Bostr.25993s0042, Bostr.25993s0547, Bostr.26675s0252,
Bostr.26675s0263, Bostr.26675s0320, Bostr.26675s0387, Bostr.26833s0016, Bostr.26833s0146, Bostr.26959s0033, Bostr.26959s0157, Bostr.27895s0115, Bostr.27991s0100, Bostr.27991s0159, Bostr.29044s0068, Bostr.29344s0001, Bostr.29827s0109, Bostr.2983s0150, Bostr.3148s0055, Bostr.5325s0086, Bostr.5342s0019, Bostr.6758s0073, Bostr.7128s0137, Bostr.7128s0138, Bostr.7867s0272, Bostr.7867s0302, Bostr.7867s0324, Bostr.7867s0830, Bostr.7867s1088,
Bostr.7867s1491, Bostr.7867s1513
